One subsystem of 9597 (GEMsforTrophicLevels), a genome-scale metabolic model of Pan paniscus: 17 reactions and 28 genes.

1. HMR_3933, EC 1.1.1.284
   formylglutathione + H+ + NADH <=> hydroxymethylglutathione + NAD+  (cytosol)
   Genes: ADH5
   Evidence: PMID 18288723

2. HMR_3937, EC 3.1.2.12
   formylglutathione + H2O => formate + GSH + H+  (cytosol)
   Genes: ESD
   Evidence: PMID 18288723

3. HMR_4116, EC 1.11.1.9, 1.11.1.15
   2 GSH + H2O2 => GSSG + 2 H2O  (cytosol)
   Genes: PRDX1 or GPX2 or ENSPPAG00000029603 or GPX6 or PRDX5 or GPX3 or PRDX2 or GPX8 or GPX7 or GPX4 or GPX5 or LOC100989391 or GPX1
   Evidence: PMID 12427732, 2229017, 25178, 28781, 4209402, 6882790, 7437054

4. HMR_3868, EC 1.8.1.7
   GSSG + H+ + NADH => 2 GSH + NAD+  (cytosol)
   Genes: GSR
   Evidence: PMID 10781871, 12821209, 237878, 31912, 4380255, 8981046, 9621574

5. HMR_4175, EC 2.3.2.2, 3.4.11.4
   GSH + H2O => cys-gly + glutamate  (cytosol)
   Genes: GGT5 or GGT7 or GGT6
   Evidence: PMID 1968061, 3511062

6. HMR_4328, EC 3.4.11.1, 3.4.11.2
   cys-gly + H2O => cysteine + glycine  (cytosol)
   Genes: ANPEP or LAP3 or NPEPPS
   Evidence: PMID 16189153, 9751082

7. HMR_4324, EC 6.3.2.2
   ATP + cysteine + glutamate => ADP + gamma-glutamyl-cysteine + H+ + Pi  (cytosol)
   Genes: GCLC and GCLM
   Evidence: PMID 10218110, 10978506

8. HMR_4326, EC 6.3.2.3
   ATP + gamma-glutamyl-cysteine + glycine => ADP + GSH + H+ + Pi  (cytosol)
   Genes: GSS
   Evidence: PMID 10978506, 11080313, 2888673

9. HMR_8769, EC 2.3.2.2
   alanine [cytosol] + GSH [cytosol] => (5-L-glutamyl)-L-amino acid [extracellular] + cys-gly [extracellular]
   Genes: GGT5 or GGT7 or GGT6

10. HMR_8770, EC 2.3.2.4
   (5-L-glutamyl)-L-amino acid [extracellular] => 5-oxoproline [cytosol] + alanine [cytosol]
   Genes: GGCT or GGACT

11. HMR_3889, EC 3.5.2.9
   5-oxoproline + ATP + 2 H2O => ADP + glutamate + H+ + Pi  (cytosol)
   Genes: OPLAH
   Evidence: PMID 10078874, 9516961

12. HMR_4329, EC 3.4.11.1, 3.4.11.2
   cys-gly + H2O => cysteine + glycine  (extracellular)
   Genes: ANPEP or LAP3 or NPEPPS
   Evidence: PMID 16189153, 9751082

13. HMR_4708, EC 2.3.2.4
   gamma-glutamyl-cysteine => 5-oxoproline + cysteine  (cytosol)
   Genes: GGCT or GGACT
   Evidence: PMID 6137189

14. HMR_4120, EC 1.11.1.9, 1.11.1.15
   2 GSH + H2O2 => GSSG + 2 H2O  (extracellular)
   Genes: PRDX1 or GPX2 or ENSPPAG00000029603 or GPX6 or PRDX5 or GPX3 or PRDX2 or GPX8 or GPX7 or GPX4 or GPX5 or LOC100989391 or GPX1
   Evidence: PMID 12427732, 2229017, 25178, 28781, 4209402, 6882790, 7437054

15. HMR_4176, EC 2.3.2.2, 3.4.11.4
   GSH + H2O => cys-gly + glutamate  (extracellular)
   Genes: GGT5 or GGT7 or GGT6
   Evidence: PMID 1968061, 3511062

16. HMR_3869, EC 1.8.1.7
   GSSG + H+ + NADH => 2 GSH + NAD+  (mitochondria)
   Genes: GSR
   Evidence: PMID 10781871, 12821209, 237878, 31912, 4380255, 8981046, 9621574

17. HMR_4121, EC 1.11.1.9, 1.11.1.15
   2 GSH + H2O2 => GSSG + 2 H2O  (mitochondria)
   Genes: PRDX1 or GPX2 or ENSPPAG00000029603 or GPX6 or PRDX5 or GPX3 or PRDX2 or GPX8 or GPX7 or GPX4 or GPX5 or LOC100989391 or GPX1
   Evidence: PMID 12427732, 2229017, 25178, 28781, 4209402, 6882790, 7437054

Subsystem: Glutathione metabolism